One subsystem of Gut microbiome atlas model msp_0511, a genome-scale metabolic model of unclassified Muribaculaceae (metagenomic species pangenome msp_0511): 18 reactions.
The model file names no subsystems; reactions are grouped by the subsystem or pathway that their identifiers have in BiGG, VMH, KEGG or MetaCyc, so a group may be only a fragment of its pathway.

1. L-Tyrosine:tRNA(Tyr) ligase (AMP-forming), EC 6.1.1.1
   ATP + H+ + L-Tyrosine + tRNA(Tyr) -> PPi + AMP + L-Tyrosyl-tRNA(Tyr)  (cytosol)

2. L-Alanine:tRNA(Ala) ligase (AMP-forming), EC 6.1.1.7
   ATP + L-Alanine + H+ + tRNA(Ala) -> PPi + AMP + L-Alanyl-tRNA  (cytosol)

3. L-Arginine:tRNA(Arg) ligase (AMP-forming), EC 6.1.1.19
   ATP + L-Arginine + H+ + tRNA(Arg) -> PPi + AMP + L-Arginyl-tRNA  (cytosol)

4. L-Asparagine:tRNA(Asn) ligase (AMP-forming), EC 6.1.1.22
   ATP + H+ + L-Asparagine + tRNA(Asn) -> PPi + AMP + Asn-tRNA(Asn)  (cytosol)

5. L-Cysteine:tRNA(Cys) ligase (AMP-forming), EC 6.1.1.16
   ATP + H+ + L-Cysteine + tRNA(Cys) -> PPi + AMP + L-Cysteinyl-tRNA(Cys)  (cytosol)

6. L-Glutamine:tRNA(Gln) ligase (AMP-forming), EC 6.1.1.18
   ATP + L-Glutamine + H+ + tRNA(Gln) -> PPi + AMP + Gln-tRNA(Gln)  (cytosol)

7. Glycine:tRNA(Gly) ligase (AMP-forming), EC 6.1.1.14
   ATP + Glycine + H+ + tRNA(Gly) -> PPi + AMP + Glycyl-tRNA(Gly)  (cytosol)

8. L-Histidine:tRNA(His) ligase (AMP-forming), EC 6.1.1.21
   ATP + H+ + L-Histidine + tRNA(His) -> PPi + AMP + L-Histidyl-tRNA(His)  (cytosol)

9. L-Isoleucine:tRNA(Ile) ligase (AMP-forming), EC 6.1.1.5
   ATP + H+ + L-Isoleucine + tRNA(Ile) -> PPi + AMP + L-Isoleucyl-tRNA(Ile)  (cytosol)

10. L-Leucine:tRNA(Leu) ligase (AMP-forming), EC 6.1.1.4
   ATP + H+ + L-Leucine + tRNA(Leu) -> PPi + AMP + L-Leucyl-tRNA  (cytosol)

11. L-Methionine:tRNAMet ligase (AMP-forming), EC 6.1.1.10
   ATP + L-Methionine + H+ + tRNA(Met) -> PPi + AMP + L-Methionyl-tRNA  (cytosol)

12. L-Phenylalanine:tRNA(Ala) ligase (AMP-forming), EC 6.1.1.20
   ATP + L-Phenylalanine + H+ + tRNA(Phe) -> PPi + AMP + L-Phenylalanyl-tRNA(Phe)  (cytosol)

13. L-Proline:tRNA(Pro) ligase (AMP-forming), EC 6.1.1.15
   ATP + H+ + L-Proline + tRNA(Pro) -> PPi + AMP + L-Prolyl-tRNA(Pro)  (cytosol)

14. L-Serine:tRNA(Ser) ligase (AMP-forming), EC 6.1.1.11
   ATP + L-Serine + tRNA(Ser) -> PPi + AMP + L-Seryl-tRNA(Ser)  (cytosol)

15. L-Threonine:tRNA(Thr) ligase (AMP-forming), EC 6.1.1.3
   ATP + L-Threonine + tRNA(Thr) -> PPi + AMP + L-Threonyl-tRNA(Thr)  (cytosol)

16. L-Tryptophan -tRNA(Trp) ligase (AMP-forming), EC 6.1.1.2
   ATP + L-Tryptophan + H+ + tRNA(Trp) -> PPi + AMP + L-Tryptophanyl-tRNA(Trp)  (cytosol)

17. L-Valine:tRNAVal ligase (AMP-forming), EC 6.1.1.9
   ATP + H+ + L-Valine + tRNA(Val) -> PPi + AMP + L-Valyl-tRNA(Val)  (cytosol)

18. L-Aspartate:tRNA(Asp) ligase (AMP-forming), EC 6.1.1.12, 6.1.1.23
   ATP + L-Aspartate + H+ + tRNA(Asp) -> PPi + AMP + L-Aspartyl-tRNA(Asp)  (cytosol)

Subsystem: Aminoacyl-tRNA biosynthesis